Prostaglandin biosynthesis in Balaenoptera acutorostrata

Class: Lipid metabolism. Proteins placed by automatic annotation (unreviewed entries).

Member: prostaglandin-E synthase (EC 5.3.99.3). Genes: PTGES3 (A0A383ZX36)
  prostaglandin H2 = prostaglandin E2 [RHEA:12893]
Member: prostaglandin-E synthase (EC 5.3.99.3). Genes: PTGES2 (A0A384B4V5)
  prostaglandin H2 = prostaglandin E2 [RHEA:12893]
  prostaglandin H2 = (12S)-hydroxy-(5Z,8E,10E)-heptadecatrienoate + malonaldehyde [RHEA:48644]
Member: prostaglandin-endoperoxide synthase (EC 1.14.99.1). Genes: PTGS1 (A0A383ZSR6)
  (9Z,12Z)-octadecadienoate + AH2 + O2 = (13S)-hydroxy-(9Z,11E)-octadecadienoate + A + H2O [RHEA:75451]
  (9Z,12Z)-octadecadienoate + AH2 + O2 = (13R)-hydroxy-(9Z,11E)-octadecadienoate + A + H2O [RHEA:75455]
  (5Z,8Z,11Z,14Z)-eicosatetraenoate + AH2 + 2 O2 = prostaglandin H2 + A + H2O [RHEA:23728]
  (9Z,12Z)-octadecadienoate + AH2 + O2 = (9S)-hydroxy-(10E,12Z)-octadecadienoate + A + H2O [RHEA:75459]
  (9Z,12Z)-octadecadienoate + AH2 + O2 = (9R)-hydroxy-(10E,12Z)-octadecadienoate + A + H2O [RHEA:75447]
  (5Z,8Z,11Z,14Z)-eicosatetraenoate + 2 O2 = prostaglandin G2 [RHEA:42596]
  prostaglandin G2 + AH2 = prostaglandin H2 + A + H2O [RHEA:42600]
Member: prostaglandin-endoperoxide synthase (EC 1.14.99.1). Genes: PTGS1 (A0A383ZT96)
  (9Z,12Z)-octadecadienoate + AH2 + O2 = (13S)-hydroxy-(9Z,11E)-octadecadienoate + A + H2O [RHEA:75451]
  (9Z,12Z)-octadecadienoate + AH2 + O2 = (13R)-hydroxy-(9Z,11E)-octadecadienoate + A + H2O [RHEA:75455]
  (5Z,8Z,11Z,14Z)-eicosatetraenoate + AH2 + 2 O2 = prostaglandin H2 + A + H2O [RHEA:23728]
  (9Z,12Z)-octadecadienoate + AH2 + O2 = (9S)-hydroxy-(10E,12Z)-octadecadienoate + A + H2O [RHEA:75459]
  (9Z,12Z)-octadecadienoate + AH2 + O2 = (9R)-hydroxy-(10E,12Z)-octadecadienoate + A + H2O [RHEA:75447]
  prostaglandin G2 + AH2 = prostaglandin H2 + A + H2O [RHEA:42600]
  (5Z,8Z,11Z,14Z)-eicosatetraenoate + 2 O2 = prostaglandin G2 [RHEA:42596]
